Fatty acid biosynthesis in unclassified Clostridiales 5 (metagenomic species pangenome msp_1302)
Subsystem of Gut microbiome atlas model msp_1302, a genome-scale metabolic model of unclassified Clostridiales 5 (metagenomic species pangenome msp_1302). It holds 17 reactions.
The model file names no subsystems; reactions are grouped by the subsystem or pathway that their identifiers have in BiGG, VMH, KEGG or MetaCyc, so a group may be only a fragment of its pathway.

1. Acetyl-CoA:carbon-dioxide ligase (ADP-forming), EC 6.4.1.2
   ATP + Acetyl-CoA + H2CO3 <-> ADP + Phosphate + H+ + Malonyl-CoA  (cytosol)

2. Palmitate:CoA ligase (AMP-forming), EC 6.2.1.3
   ATP + CoA + H+ + Palmitate -> PPi + AMP + Palmitoyl-CoA  (cytosol)

3. (3R)-3-Hydroxybutanoyl-[acyl-carrier protein]:NADP+ oxidoreductase, EC 1.1.1.100, 2.3.1.85, 2.3.1.86
   NADP + (R)-3-Hydroxybutanoyl-[acyl-carrier protein] <-> NADPH + H+ + Acetoacetyl-ACP  (cytosol)

4. Octanoyl-[acyl-carrier protein]:malonyl-[acyl-carrier-protein], EC 2.3.1.41, 2.3.1.85, 2.3.1.86, 2.3.1.179, 2.3.1.180
   H+ + Octanoyl-ACP + Malonyl-acyl-carrierprotein- -> CO2 + 3-oxodecanoyl-acp + ACP  (cytosol)

5. (3R)-3-Hydroxydecanoyl-[acyl-carrier-protein]:NADP+ oxidoreductase, EC 1.1.1.100, 2.3.1.85, 2.3.1.86
   NADPH + H+ + 3-oxodecanoyl-acp -> NADP + (R)-3-Hydroxydecanoyl-[acyl-carrier protein]  (cytosol)

6. Tetradecanoyl-[acyl-carrier protein]:malonyl-[acyl-carrier-protein], EC 2.3.1.41, 2.3.1.85, 2.3.1.86, 2.3.1.179, 2.3.1.180
   H+ + Myristoyl-ACP + Malonyl-acyl-carrierprotein- -> CO2 + 3-oxohexadecanoyl-acp + ACP  (cytosol)

7. (3R)-3-Hydroxypalmitoyl-[acyl-carrier-protein]:NADP+ oxidoreductase, EC 1.1.1.100, 2.3.1.85, 2.3.1.86
   NADPH + H+ + 3-oxohexadecanoyl-acp -> NADP + R-3-hydroxypalmitoyl-acyl-carrierprotein-  (cytosol)

8. dodecanoyl-[acyl-carrier-protein]:malonyl-[acyl-carrier-protein], EC 2.3.1.41, 2.3.1.85, 2.3.1.86, 2.3.1.179, 2.3.1.180
   H+ + Dodecanoyl-ACP + Malonyl-acyl-carrierprotein- -> CO2 + 3-oxotetradecanoyl-acp + ACP  (cytosol)

9. (3R)-3-Hydroxytetradecanoyl-[acyl-carrier-protein]:NADP+, EC 1.1.1.100, 2.3.1.85, 2.3.1.86
   NADPH + H+ + 3-oxotetradecanoyl-acp -> NADP + HMA  (cytosol)

10. butyryl-[acyl-carrier protein]:malonyl-[acyl-carrier-protein], EC 2.3.1.41, 2.3.1.85, 2.3.1.86, 2.3.1.179, 2.3.1.180
   H+ + Butyryl-ACP + Malonyl-acyl-carrierprotein- -> CO2 + 3-Oxohexanoyl-[acp] + ACP  (cytosol)

11. (3R)-3-Hydroxyhexanoyl-[acyl-carrier-protein]:NADP+ oxidoreductase, EC 1.1.1.100, 2.3.1.85, 2.3.1.86
   NADPH + H+ + 3-Oxohexanoyl-[acp] -> NADP + D-3-Hydroxyhexanoyl-[acp]  (cytosol)

12. Acyl-[acyl-carrier-protein]:malonyl-[acyl-carrier-protein], EC 2.3.1.41, 2.3.1.85, 2.3.1.86, 2.3.1.179, 2.3.1.180
   H+ + Malonyl-acyl-carrierprotein- + Acetyl-ACP -> CO2 + Acetoacetyl-ACP + ACP  (cytosol)

13. Decanoyl-[acyl-carrier protein]:malonyl-[acyl-carrier-protein], EC 2.3.1.41, 2.3.1.85, 2.3.1.86, 2.3.1.179, 2.3.1.180
   H+ + Decanoyl-ACP + Malonyl-acyl-carrierprotein- -> CO2 + 3-oxododecanoyl-acp + ACP  (cytosol)

14. (3R)-3-Hydroxydodecanoyl-[acyl-carrier-protein]:NADP+ oxidoreductase, EC 1.1.1.100, 2.3.1.85, 2.3.1.86
   NADPH + H+ + 3-oxododecanoyl-acp -> NADP + D-3-Hydroxydodecanoyl-[acp]  (cytosol)

15. hexanoyl-[acyl-carrier protein]:malonyl-[acyl-carrier-protein], EC 2.3.1.41, 2.3.1.85, 2.3.1.86, 2.3.1.179, 2.3.1.180
   H+ + Hexanoyl-ACP + Malonyl-acyl-carrierprotein- -> CO2 + 3-oxooctanoyl-acp + ACP  (cytosol)

16. (3R)-3-Hydroxyoctanoyl-[acyl-carrier-protein]:NADP+ oxidoreductase, EC 1.1.1.100, 2.3.1.85, 2.3.1.86
   NADPH + H+ + 3-oxooctanoyl-acp -> NADP + (R)-3-Hydroxyoctanoyl-[acyl-carrier protein]  (cytosol)

17. 3oxoacyl-acp reductase (c18:0), EC 1.1.1.100
   NADPH + H+ + 3-Oxostearoyl-[acp] -> NADP + 3-Hydroxystearoyl-[acp]  (cytosol)